Clusters of the STRING functional association network
Organism: Stutzerimonas balearica DSM 6083
Each line gives the genes, then the name.

rppH, AJE13853.1, AJE13964.1, AJE14725.1, AJE14726.1, AJE14727.1, AJE14784.1, AJE14785.1, AJE15118.1, AJE15292.1, AJE15293.1, AJE15535.1, rpoS, AJE16025.1, AJE16325.1, AJE16326.1, AJE16327.1, AJE16328.1, AJE16330.1, parC, AJE16900.1, AJE16901.1, parE, AJE16903.1, AJE16905.1 -> Mixed, incl. Regulation of polysaccharide metabolic process, and Yip1 domain
AJE13964.1, AJE14725.1, AJE14726.1, AJE14727.1, AJE15292.1, AJE15293.1, rpoS, AJE16025.1, AJE16325.1, AJE16326.1, AJE16327.1, AJE16328.1, parC, AJE16900.1, AJE16901.1, parE, AJE16903.1, AJE16905.1 -> Mixed, incl. Regulation of polysaccharide metabolic process, and Yip1 domain
AJE13964.1, AJE14725.1, AJE14726.1, AJE14727.1, AJE15292.1, AJE15293.1, rpoS, AJE16025.1, AJE16325.1, AJE16326.1, AJE16327.1, AJE16328.1, AJE16905.1 -> Mixed, incl. Regulation of polysaccharide metabolic process, and Yip1 domain
AJE13964.1, AJE14727.1, rpoS, AJE16025.1, AJE16905.1 -> Positive regulation of single-species biofilm formation, and Yip1 domain
AJE15292.1, AJE15293.1, AJE16325.1, AJE16326.1, AJE16327.1, AJE16328.1 -> Regulation of polysaccharide metabolic process, and Cyanide metabolic process
parC, AJE16900.1, AJE16901.1, parE, AJE16903.1 -> DNA topoisomerase type II (double strand cut, ATP-hydrolyzing) complex, and Calcium ion binding
ychF, pth, prfA, prmC, prmB -> Peptidyl-glutamine methylation, and aminoacyl-tRNA hydrolase activity
rppH, AJE13853.1, AJE15118.1, AJE15535.1, AJE16330.1 -> Mixed, incl. Peptidase family S49, and PEP-utilising enzyme, N-terminal
AJE14787.1, AJE15505.1, AJE15506.1, AJE15507.1, AJE15595.1, AJE15596.1, AJE15597.1, AJE15598.1, AJE15599.1, AJE15600.1, cmoA, cmoB, sbcB, AJE16390.1, AJE16391.1, AJE16392.1, AJE16393.1, AJE16394.1, AJE16741.1, AJE16742.1, AJE16743.1, AJE16744.1, AJE16745.1, AJE16756.1, AJE16807.1, AJE17154.1, AJE17155.1, AJE17156.1 -> Mostly uncharacterized, incl. Von Willebrand factor (vWF) type A domain, and Protein of unknown function (DUF3299)
AJE15595.1, AJE15596.1, AJE15597.1, AJE15598.1, AJE15599.1, AJE15600.1, cmoA, cmoB, sbcB, AJE16390.1, AJE16391.1, AJE16392.1, AJE16393.1, AJE16394.1, AJE16756.1, AJE16807.1 -> Mixed, incl. Von Willebrand factor (vWF) type A domain, and Methanol metabolic process
AJE15596.1, AJE15597.1, AJE15598.1, AJE15599.1, AJE15600.1 -> Von Willebrand factor (vWF) type A domain, and Protein of unknown function DUF58
AJE16390.1, AJE16391.1, AJE16392.1, AJE16393.1, AJE16394.1 -> Mixed, incl. Domain of unknown function (DUF4129), and RDD family
AJE14787.1, AJE15505.1, AJE15506.1, AJE15507.1, AJE16741.1, AJE16742.1, AJE16743.1, AJE16744.1, AJE16745.1, AJE17154.1, AJE17155.1, AJE17156.1 -> Mixed, incl. Protein of unknown function (DUF3299), and UreE urease accessory protein, C-terminal domain
AJE16741.1, AJE16742.1, AJE16743.1, AJE16744.1, AJE16745.1 -> Mixed, incl. Protein of unknown function (DUF3299), and FtsX-like permease family
AJE13583.1, AJE13584.1, AJE13585.1, AJE13586.1, AJE13587.1, AJE13599.1, AJE13601.1, AJE15625.1, AJE15626.1, AJE15628.1, AJE15630.1, AJE15631.1, AJE15647.1, tpm, AJE16072.1, AJE16073.1, AJE16074.1, AJE16076.1, AJE17409.1, AJE16810.1, AJE16812.1, AJE16833.1, AJE16834.1, AJE16835.1 -> Mostly uncharacterized, incl. Ethanol catabolic process, and ArsC family
AJE13599.1, AJE13601.1, AJE15625.1, AJE15626.1, AJE15628.1, AJE15630.1, AJE15631.1, tpm, AJE16072.1, AJE16073.1, AJE16074.1, AJE16076.1, AJE17409.1, AJE16810.1, AJE16812.1 -> Mostly uncharacterized, incl. ArsC family, and Virulence factor BrkB
AJE15625.1, AJE15626.1, AJE15628.1, AJE15630.1, AJE15631.1, tpm -> Mixed, incl. Calcineurin-like phosphoesterase, and S-methyltransferase activity
AJE13599.1, AJE13601.1, AJE17409.1, AJE16810.1, AJE16812.1 -> Mixed, incl. Regulation of lipid biosynthetic process, and Helix_turn_helix ASNC type
AJE13583.1, AJE13584.1, AJE13585.1, AJE13586.1, AJE13587.1 -> Mixed, incl. Sodium Bile acid symporter family, and Rhamnose metabolism
nfi, AJE14157.1, AJE14158.1, AJE14477.1, AJE14478.1 -> Regulation of beta-lactamase activity, and 6-O-methylguanine DNA methyltransferase, DNA binding domain
trkA, AJE13519.1, fmt, def, AJE14933.1 -> Potassium transport, and NusB family
rlmF, AJE14593.1, AJE14594.1, AJE14595.1, AJE14596.1, AJE14598.1, AJE14838.1, AJE14924.1, AJE14925.1, AJE15130.1, AJE15255.1, AJE15256.1, AJE15257.1, AJE15259.1, AJE15523.1, AJE15710.1, AJE15711.1, nagZ, AJE15715.1, AJE15716.1, AJE15857.1, AJE16011.1, AJE16012.1, AJE16013.1, AJE16014.1, AJE16015.1, AJE16107.1, cvrA, AJE16955.1, selO, AJE16978.1, AJE16979.1, AJE16980.1, AJE17137.1, AJE17179.1, AJE17180.1 -> Mostly uncharacterized, incl. TAM protein secretion complex, and Citrate transporter
AJE14838.1, AJE15130.1, AJE15523.1, AJE15710.1, AJE15711.1, nagZ, AJE15715.1, AJE15716.1, AJE15857.1, AJE16011.1, AJE16012.1, AJE16013.1, AJE16014.1, AJE16015.1, AJE16107.1, AJE17137.1, AJE17179.1, AJE17180.1 -> Mostly uncharacterized, incl. Cell-cell adhesion, and Protein flavinylation
AJE15130.1, AJE15523.1, AJE15857.1, AJE16011.1, AJE16012.1, AJE16013.1, AJE16014.1, AJE16015.1, AJE16107.1, AJE17137.1 -> Mixed, incl. Cell-cell adhesion, and Methyltransferase domain
AJE16011.1, AJE16012.1, AJE16013.1, AJE16014.1, AJE16015.1 -> Mixed, incl. Cell-cell adhesion, and Lipoprotein
AJE14838.1, AJE15710.1, AJE15711.1, nagZ, AJE15715.1, AJE15716.1 -> Mixed, incl. Protein flavinylation, and Positive regulation of secretion
rlmF, AJE14593.1, AJE14594.1, AJE14595.1, AJE14596.1, AJE14598.1, AJE14924.1, AJE14925.1, AJE15255.1, AJE15256.1, AJE15257.1, AJE15259.1, cvrA, AJE16955.1, selO, AJE16978.1, AJE16979.1, AJE16980.1 -> Mixed, incl. TAM protein secretion complex, and Citrate transporter
AJE14924.1, AJE14925.1, AJE15255.1, AJE15256.1, AJE15257.1, AJE15259.1, cvrA, AJE16955.1, selO, AJE16978.1, AJE16979.1, AJE16980.1 -> Mixed, incl. TAM protein secretion complex, and Protein adenylylation
AJE14924.1, AJE14925.1, AJE15255.1, AJE15256.1, AJE15257.1, AJE15259.1 -> Mixed, incl. TAM protein secretion complex, and Patatin-like phospholipase
rlmF, AJE14593.1, AJE14594.1, AJE14595.1, AJE14596.1 -> Citrate transporter, and rRNA (adenine-N6-)-methyltransferase activity
AJE14712.1, AJE14714.1, AJE14715.1, AJE14716.1, AJE14717.1 -> Mixed, incl. Acetyltransferase (GNAT) domain, and Ubiquitin-like modifier activating enzyme activity
engB, rlmB, AJE14145.1, obgE, prmA, mnmA, rsmI, AJE16512.1, AJE16684.1, AJE17019.1, rsmG, gidA, mnmE -> Mixed, incl. rRNA 2-O-methylation, and rRNA base methylation
AJE13692.1, AJE13694.1, AJE13893.1, AJE13894.1, AJE17343.1, AJE14372.1, AJE14452.1, AJE14521.1, AJE14570.1, AJE14667.1, AJE14668.1, AJE14846.1, AJE14848.1, AJE14849.1, AJE14851.1, AJE14954.1, AJE15114.1, tolQ, tolR, AJE15243.1, AJE15244.1, AJE15321.1, AJE15332.1, AJE15528.1, AJE15529.1, AJE15530.1, AJE15531.1, AJE15532.1, AJE15766.1, AJE15899.1, AJE15916.1, AJE15919.1, AJE15920.1, AJE15922.1, AJE15923.1, cpoB, pal, tolB, AJE16053.1, tolR-2, tolQ-2, AJE16136.1, AJE16303.1, AJE16306.1, AJE16307.1, AJE16348.1, AJE16425.1, AJE16719.1, AJE16746.1, AJE16747.1, AJE16748.1, AJE16749.1, AJE16750.1, AJE16751.1, AJE16752.1, AJE17029.1 -> Mixed, incl. Porin activity, and Siderophore transmembrane transport
AJE13893.1, AJE13894.1, AJE17343.1, AJE14372.1, AJE14452.1, AJE14521.1, AJE14570.1, AJE14667.1, AJE14668.1, AJE14846.1, AJE14848.1, AJE14849.1, AJE14851.1, AJE14954.1, AJE15114.1, tolQ, tolR, AJE15243.1, AJE15244.1, AJE15321.1, AJE15332.1, AJE15766.1, AJE15899.1, AJE15916.1, AJE15919.1, AJE15920.1, AJE15922.1, AJE15923.1, cpoB, pal, tolB, AJE16053.1, tolR-2, tolQ-2, AJE16136.1, AJE16303.1, AJE16306.1, AJE16307.1, AJE16348.1, AJE16425.1, AJE16719.1, AJE16746.1, AJE16747.1, AJE16748.1, AJE16749.1, AJE16750.1, AJE16751.1, AJE16752.1, AJE17029.1 -> Mixed, incl. Porin activity, and Protein transport
AJE14846.1, AJE14848.1, AJE14849.1, AJE14851.1, tolQ, tolR, AJE15243.1, AJE15244.1, AJE15766.1, cpoB, pal, tolB, AJE16053.1, tolR-2, tolQ-2, AJE16303.1, AJE16306.1, AJE16307.1, AJE16746.1, AJE16747.1, AJE16748.1, AJE16749.1, AJE16750.1, AJE16751.1, AJE16752.1, AJE17029.1 -> Protein transport, and Cell cycle
AJE14846.1, AJE14848.1, AJE14849.1, AJE14851.1, tolQ, tolR, AJE15243.1, AJE15244.1, cpoB, pal, tolB, AJE16053.1, tolR-2, tolQ-2, AJE16303.1, AJE17029.1 -> Mixed, incl. Protein import, and Energy transducer activity
tolQ, tolR, AJE15243.1, AJE15244.1, cpoB, pal, tolB, AJE16053.1, tolR-2, tolQ-2, AJE16303.1 -> Mixed, incl. Protein import, and Energy transducer activity
cpoB, pal, tolB, AJE16053.1, tolR-2, tolQ-2 -> Mixed, incl. Protein import, and Outer membrane lipoprotein
engB, rlmB, mnmA, AJE16684.1, rsmG, gidA, mnmE -> Mixed, incl. rRNA (guanine) methyltransferase activity, and Ferrous iron transport protein B
AJE14846.1, AJE14848.1, AJE14849.1, AJE14851.1, AJE17029.1 -> Mixed, incl. Signal-anchor, and Biopolymer transport protein ExbD/TolR
